5-phospho-alpha-D-ribose 1-diphosphate biosynthesis in Terrihabitans soli

Class: Metabolic intermediate biosynthesis. Proteins placed by automatic annotation (unreviewed entries).

Sub-pathway: 5-phospho-alpha-D-ribose 1-diphosphate from D-ribose 5-phosphate (route I)
Step 1 of 1: ribose-phosphate diphosphokinase (EC 2.7.6.1). Genes: prsA (IZ6_08440, A0A6S6QME8)
  D-ribose 5-phosphate + ATP = 5-phospho-alpha-D-ribose 1-diphosphate + AMP + H(+) [RHEA:15609]

Sub-pathway: 5-phospho-alpha-D-ribose 1-diphosphate from D-ribose 5-phosphate (route II)
Step 3 of 3: ribose 1,5-bisphosphate phosphokinase (EC 2.7.4.23). Genes: phnN (IZ6_04290, A0A6S6QHP8)
  alpha-D-ribose 1,5-bisphosphate + ATP = 5-phospho-alpha-D-ribose 1-diphosphate + ADP [RHEA:20109]
